Path2Models BMID000000142018: Fatty acid biosynthesis
Organism: Hydra magnipapillata
11 reactions and 7 genes.
The model assigns no subsystems; reactions are grouped by the KEGG pathway of their KEGG reaction, so a group may be only a fragment of its pathway. Arrows are two-way because the pipeline did not curate directions.

1. Palmitate:CoA ligase (AMP-forming), EC 6.2.1.12, 6.2.1.3
   diphosphate(3-) + AMP + palmitoyl-CoA ⇌ palmitate + CoA + ATP  (intracellular)
   Genes: 100204669 or 100204442 or 100211752

2. R07763, EC 1.1.1.100
   H(+) + 3-Oxostearoyl-[acp] + NADPH ⇌ 3-Hydroxyoctadecanoyl-[acp] + NADP(+)  (intracellular)
   Genes: 100198713

3. R07765, EC 1.3.1.93
   H(+) + NADH(2-) + (2E)-Octadecenoyl-[acp] ⇌ Octadecanoyl-[acyl-carrier protein] + NAD(+)  (intracellular)
   Genes: 100209541 or 100213067

4. R07762, EC 2.3.1.179, 2.3.1.199, 2.3.1.41
   CO(2) + 3-Oxostearoyl-[acp] + holo-[acyl-carrier protein] ⇌ carboxyacetyl-[acyl-carrier protein] + palmitoyl-[acyl-carrier protein]  (intracellular)
   Genes: 100215844

5. Tetradecanoyl-[acyl-carrier protein]:malonyl-[acyl-carrier-protein] C-acyltransferase (decarboxylating), EC 2.3.1.179, 2.3.1.180, 2.3.1.41, 2.3.1.85, 2.3.1.86
   CO(2) + 3-oxopalmitoyl-[acyl-carrier protein] + holo-[acyl-carrier protein] ⇌ carboxyacetyl-[acyl-carrier protein] + myristoyl-[acyl-carrier protein]  (intracellular)
   Genes: 100215844

6. dodecanoyl-[acyl-carrier-protein]:malonyl-[acyl-carrier-protein] C-acyltransferase (decarboxylating), EC 2.3.1.179, 2.3.1.180, 2.3.1.41, 2.3.1.85, 2.3.1.86
   CO(2) + 3-Oxotetradecanoyl-[acp] + holo-[acyl-carrier protein] ⇌ carboxyacetyl-[acyl-carrier protein] + a dodecanoyl-[acp]  (intracellular)
   Genes: 100215844

7. Decanoyl-[acyl-carrier protein]:malonyl-[acyl-carrier-protein] C-acyltransferase (decarboxylating), EC 2.3.1.179, 2.3.1.180, 2.3.1.41, 2.3.1.85, 2.3.1.86
   CO(2) + 3-Oxododecanoyl-[acp] + holo-[acyl-carrier protein] ⇌ decanoyl-[acyl-carrier protein] + carboxyacetyl-[acyl-carrier protein]  (intracellular)
   Genes: 100215844

8. Octanoyl-[acyl-carrier protein]:malonyl-[acyl-carrier-protein] C-acyltransferase (decarboxylating), EC 2.3.1.179, 2.3.1.180, 2.3.1.41, 2.3.1.85, 2.3.1.86
   CO(2) + 3-Oxodecanoyl-[acp] + holo-[acyl-carrier protein] ⇌ carboxyacetyl-[acyl-carrier protein] + octanoyl-[acyl-carrier protein]  (intracellular)
   Genes: 100215844

9. hexanoyl-[acyl-carrier protein]:malonyl-[acyl-carrier-protein] C-acyltransferase (decarboxylating), EC 2.3.1.179, 2.3.1.180, 2.3.1.41, 2.3.1.85, 2.3.1.86
   CO(2) + 3-Oxooctanoyl-[acp] + holo-[acyl-carrier protein] ⇌ carboxyacetyl-[acyl-carrier protein] + Hexanoyl-[acp]  (intracellular)
   Genes: 100215844

10. butyryl-[acyl-carrier protein]:malonyl-[acyl-carrier-protein] C-acyltransferase (decarboxylating), EC 2.3.1.179, 2.3.1.180, 2.3.1.41, 2.3.1.85, 2.3.1.86
   CO(2) + 3-Oxohexanoyl-[acp] + holo-[acyl-carrier protein] ⇌ carboxyacetyl-[acyl-carrier protein] + Butyryl-[acp]  (intracellular)
   Genes: 100215844

11. Acyl-[acyl-carrier-protein]:malonyl-[acyl-carrier-protein] C-acyltransferase (decarboxylating), EC 2.3.1.179, 2.3.1.180, 2.3.1.41, 2.3.1.85, 2.3.1.86
   acetyl-[acyl-carrier protein] + carboxyacetyl-[acyl-carrier protein] ⇌ acetoacetyl-[acyl-carrier protein] + CO(2) + holo-[acyl-carrier protein]  (intracellular)
   Genes: 100215844

Genes: 100215844, 100204669, 100204442, 100211752, 100198713, 100209541, 100213067